MapMan bin: Cell cycle organisation > DNA replication > preinitiation > DNA topoisomerase (TOP1)
Species: Elaeis guineensis
Database: MapMan bin assignment (PLAZA 5.0)
Identifier: 13.2.1.5
Parent bin: Cell cycle organisation > DNA replication > preinitiation

Genes assigned to this bin (2):
- p5.00_sc00096_p0069
- p5.00_sc00020_p0193
